Organism: Mucuna pruriens. Proteins placed by automatic annotation (unreviewed entries).

Other members. Genes: ECR1 (CR513_56632, A0A371EFF8), AXR1 (CR513_08713, A0A371HWQ2)

Pathway: protein neddylation (protein modification) in Mucuna pruriens.
